Pseudomonas fluorescens SBW25: enzymatic reactions outside pathways, EC 3.6

Source: PFLU216595Cyc

Reactions:
- NADH + H2O <=> AMP + reduced β-nicotinamide D-ribonucleotide + 2 H+ (EC 3.6.1.22; RXN0-4401)
   enzyme: NADH pyrophosphatase, encoded by PFLU_RS13555
- GTP + H2O => H+ + GDP + phosphate (EC 3.6.5.1, 3.6.5.2, 3.6.5.3, 3.6.5.4, 3.6.5.5, 3.6.5.6; RXN0-5462)
   enzyme: GTPase HflX, encoded by PFLU_RS02575
   enzyme: GTPase Era, encoded by PFLU_RS05265
   enzyme: GTPase ObgE, encoded by obgE (PFLU_RS25365)
   enzyme: GTPase SAR1, encoded by PFLU_RS28575
- a 5' triphospho-[mRNA] + H2O <=> a 5'-phospho-[mRNA] + diphosphate + H+ (EC 3.6.1; RXN0-5510)
   enzyme: RNA pyrophosphohydrolase, encoded by PFLU_RS28650
- ATP + H2O => ADP + phosphate + H+ (EC 3.6.1.15; ATPASE-RXN)
   enzyme: ATPase, encoded by PFLU_RS25730, PFLU_RS23780, PFLU_RS00860, PFLU_RS00035, PFLU_RS04930
   enzyme: type I secretion system permease/ATPase, encoded by PFLU_RS15330, PFLU_RS26330
- wound RNA + ATP + H2O <=> an unwound RNA + ADP + phosphate + H+ (EC 3.6.4.13; RXN-11109)
   enzyme: RNA helicase, encoded by PFLU_RS22195, PFLU_RS08490
- H2O + 5',5'''-diadenosine tetraphosphate <=> 2 H+ + 2 ADP (EC 3.6.1.41; 3.6.1.41-RXN)
   enzyme: bis(5'-nucleosyl)-tetraphosphatase (symmetrical), encoded by PFLU_RS27475
- a nucleoside triphosphate + H2O <=> a nucleoside 5'-monophosphate + diphosphate + H+ (EC 3.6.1.9; NUCLEOTIDE-PYROPHOSPHATASE-RXN)
   enzyme: nucleoside triphosphate pyrophosphohydrolase, encoded by PFLU_RS22090
- long chain polyphosphate + H2O <=> long chain polyphosphate + phosphate (EC 3.6.1.11; EXOPOLYPHOSPHATASE-RXN)
   enzyme: exopolyphosphatase, encoded by ppx (PFLU_RS29090)
- ADP-D-ribose + H2O <=> AMP + D-ribofuranose 5-phosphate + 2 H+ (EC 3.6.1.53; RXN0-1441)
   enzyme: ADP-ribose pyrophosphatase, encoded by nudF (PFLU_RS02445), PFLU_RS24630
- NAD+ + H2O => AMP + β-nicotinamide D-ribonucleotide + 2 H+ (EC 3.6.1.22; NADPYROPHOSPHAT-RXN)
   enzyme: NADH pyrophosphatase, encoded by PFLU_RS13555
- a double-helix DNA + ATP + H2O => an unwound double-stranded DNA + ADP + phosphate + H+ (EC 3.6.4.12; RXN-11135)
   enzyme: DNA helicase, encoded by PFLU_RS15140, PFLU_RS10515
   enzyme: DNA helicase RecG, encoded by PFLU_RS29550
   enzyme: DNA helicase RecQ, encoded by recQ (PFLU_RS21920)
   enzyme: DNA helicase Rep, encoded by rep (PFLU_RS29345)
